Phosphotransferase system (PTS) - Pseudidiomarina andamanensis
KEGG pathway panm02060
Organism: Pseudidiomarina andamanensis (Prokaryotes > Bacteria > other Gammaproteobacteria > Pseudidiomarina)
The steps and any description are KEGG's general ones. This genome's genes are matched to them by orthology.
Only part of this genome's gene assignments is listed here.
Class: Environmental Information Processing > Membrane transport

Interactions and regulation (reference wiring, genes placed by orthology):
* Nitrogen is linked to ptsN (relation type not given).

Genes:
* ptsN (D3795_10495): nitrogen PTS system EIIA component [K02806; EC 2.7.1.-]
* ptsP (D3795_11085): phosphotransferase system, enzyme I, PtsP [K08484; EC 2.7.3.9]
